Regulon: Rsa1.0_00028.1_g00028.1 targets
Species: Raphanus sativus
Database: PlantRegMap
Method: promoter motif matches that lie in conserved elements or pass the FunTFBS conservation filter

Targets with a functional binding site (FunTFBS) (27):
Rsa1.0_00412.1_g00006.1, Rsa1.0_02471.1_g00001.1, Rsa1.0_00814.1_g00008.1, Rsa1.0_00745.1_g00010.1, Rsa1.0_01075.1_g00007.1, Rsa1.0_00127.1_g00022.1, Rsa1.0_02386.1_g00007.1, Rsa1.0_00193.1_g00028.1, Rsa1.0_00105.1_g00024.1, Rsa1.0_05939.1_g00002.1, Rsa1.0_01989.1_g00005.1, Rsa1.0_01536.1_g00005.1, Rsa1.0_02471.1_g00002.1, Rsa1.0_01620.1_g00003.1, Rsa1.0_00012.1_g00008.1, Rsa1.0_05944.1_g00001.1, Rsa1.0_00213.1_g00023.1, Rsa1.0_01996.1_g00001.1, Rsa1.0_05319.1_g00001.1, Rsa1.0_02099.1_g00006.1, Rsa1.0_00024.1_g00029.1, Rsa1.0_00390.1_g00007.1, Rsa1.0_02589.1_g00002.1, Rsa1.0_02142.1_g00003.1, Rsa1.0_00039.1_g00003.1,
Rsa1.0_00422.1_g00019.1, Rsa1.0_02043.1_g00010.1

Targets with a motif in a conserved element (399):
Rsa1.0_00089.1_g00056.1, Rsa1.0_00244.1_g00004.1, Rsa1.0_01964.1_g00009.1, Rsa1.0_00120.1_g00030.1, Rsa1.0_00341.1_g00039.1, Rsa1.0_06637.1_g00001.1, Rsa1.0_00556.1_g00029.1, Rsa1.0_00183.1_g00009.1, Rsa1.0_01016.1_g00017.1, Rsa1.0_00610.1_g00009.1, Rsa1.0_00801.1_g00003.1, Rsa1.0_00163.1_g00015.1, Rsa1.0_00178.1_g00021.1, Rsa1.0_00361.1_g00009.1, Rsa1.0_01495.1_g00011.1, Rsa1.0_00117.1_g00015.1, Rsa1.0_01234.1_g00006.1, Rsa1.0_00533.1_g00015.1, Rsa1.0_00810.1_g00011.1, Rsa1.0_00441.1_g00016.1, Rsa1.0_02769.1_g00005.1, Rsa1.0_00038.1_g00032.1, Rsa1.0_01463.1_g00005.1, Rsa1.0_05593.1_g00001.1, Rsa1.0_00480.1_g00002.1,
Rsa1.0_00161.1_g00020.1, Rsa1.0_01164.1_g00003.1, Rsa1.0_00173.1_g00010.1, Rsa1.0_01979.1_g00007.1, Rsa1.0_00294.1_g00004.1, Rsa1.0_00056.1_g00067.1, Rsa1.0_01584.1_g00008.1, Rsa1.0_01236.1_g00006.1, Rsa1.0_01104.1_g00025.1, Rsa1.0_01979.1_g00006.1, Rsa1.0_00190.1_g00025.1, Rsa1.0_02862.1_g00001.1, Rsa1.0_00002.1_g00059.1, Rsa1.0_00001.1_g00062.1, Rsa1.0_00664.1_g00010.1, Rsa1.0_02220.1_g00003.1, Rsa1.0_00296.1_g00006.1, Rsa1.0_00065.1_g00034.1, Rsa1.0_00083.1_g00004.1, Rsa1.0_00030.1_g00003.1, Rsa1.0_01006.1_g00008.1, Rsa1.0_00915.1_g00014.1, Rsa1.0_01453.1_g00008.1, Rsa1.0_00678.1_g00005.1, Rsa1.0_00802.1_g00007.1,
Rsa1.0_00184.1_g00020.1, Rsa1.0_03325.1_g00001.1, Rsa1.0_00064.1_g00017.1, Rsa1.0_00055.1_g00063.1, Rsa1.0_01221.1_g00002.1, Rsa1.0_02064.1_g00006.1, Rsa1.0_01170.1_g00003.1, Rsa1.0_03665.1_g00003.1, Rsa1.0_00489.1_g00009.1, Rsa1.0_04518.1_g00004.1, Rsa1.0_00464.1_g00016.1, Rsa1.0_01632.1_g00016.1, Rsa1.0_01792.1_g00004.1, Rsa1.0_00304.1_g00020.1, Rsa1.0_00117.1_g00014.1, Rsa1.0_00016.1_g00077.1, Rsa1.0_04933.1_g00001.1, Rsa1.0_02977.1_g00005.1, Rsa1.0_00409.1_g00006.1, Rsa1.0_00093.1_g00011.1, Rsa1.0_06343.1_g00001.1, Rsa1.0_01749.1_g00011.1, Rsa1.0_00938.1_g00007.1, Rsa1.0_00471.1_g00010.1, Rsa1.0_00141.1_g00016.1,
Rsa1.0_00030.1_g00011.1, Rsa1.0_01108.1_g00006.1, Rsa1.0_00556.1_g00018.1, Rsa1.0_02892.1_g00001.1, Rsa1.0_00589.1_g00018.1, Rsa1.0_02186.1_g00001.1, Rsa1.0_01190.1_g00008.1, Rsa1.0_00306.1_g00002.1, Rsa1.0_00131.1_g00057.1, Rsa1.0_02550.1_g00006.1, Rsa1.0_00108.1_g00001.1, Rsa1.0_01478.1_g00001.1, Rsa1.0_00476.1_g00036.1, Rsa1.0_01941.1_g00009.1, Rsa1.0_00813.1_g00004.1, Rsa1.0_00326.1_g00017.1, Rsa1.0_01354.1_g00005.1, Rsa1.0_01175.1_g00001.1, Rsa1.0_04599.1_g00003.1, Rsa1.0_01926.1_g00003.1, Rsa1.0_03662.1_g00002.1, Rsa1.0_02415.1_g00001.1, Rsa1.0_00037.1_g00014.1, Rsa1.0_00376.1_g00015.1, Rsa1.0_01018.1_g00001.1,
Rsa1.0_00757.1_g00005.1, Rsa1.0_05695.1_g00003.1, Rsa1.0_02947.1_g00003.1, Rsa1.0_02410.1_g00003.1, Rsa1.0_00114.1_g00027.1, Rsa1.0_02718.1_g00007.1, Rsa1.0_00990.1_g00010.1, Rsa1.0_02853.1_g00008.1, Rsa1.0_00097.1_g00018.1, Rsa1.0_01549.1_g00008.1, Rsa1.0_00016.1_g00029.1, Rsa1.0_02929.1_g00007.1, Rsa1.0_00269.1_g00045.1, Rsa1.0_01585.1_g00002.1, Rsa1.0_00014.1_g00022.1, Rsa1.0_03385.1_g00002.1, Rsa1.0_06543.1_g00001.1, Rsa1.0_00045.1_g00051.1, Rsa1.0_00729.1_g00002.1, Rsa1.0_03302.1_g00001.1, Rsa1.0_00301.1_g00048.1, Rsa1.0_00039.1_g00008.1, Rsa1.0_01078.1_g00009.1, Rsa1.0_04159.1_g00002.1, Rsa1.0_00111.1_g00071.1,
Rsa1.0_01401.1_g00008.1, Rsa1.0_03818.1_g00002.1, Rsa1.0_01973.1_g00005.1, Rsa1.0_00128.1_g00015.1, Rsa1.0_00120.1_g00031.1, Rsa1.0_00588.1_g00009.1, Rsa1.0_03251.1_g00002.1, Rsa1.0_04901.1_g00002.1, Rsa1.0_00019.1_g00070.1, Rsa1.0_00869.1_g00006.1, Rsa1.0_00354.1_g00034.1, Rsa1.0_04872.1_g00003.1, Rsa1.0_02291.1_g00003.1, Rsa1.0_01869.1_g00004.1, Rsa1.0_00087.1_g00121.1, Rsa1.0_03487.1_g00006.1, Rsa1.0_02041.1_g00007.1, Rsa1.0_06636.1_g00001.1, Rsa1.0_01832.1_g00008.1, Rsa1.0_00296.1_g00018.1, Rsa1.0_01405.1_g00012.1, Rsa1.0_00026.1_g00002.1, Rsa1.0_06403.1_g00001.1, Rsa1.0_00043.1_g00031.1, Rsa1.0_00082.1_g00001.1,
Rsa1.0_00194.1_g00003.1, Rsa1.0_02089.1_g00001.1, Rsa1.0_00816.1_g00028.1, Rsa1.0_00045.1_g00066.1, Rsa1.0_03771.1_g00002.1, Rsa1.0_00671.1_g00001.1, Rsa1.0_02048.1_g00008.1, Rsa1.0_01829.1_g00007.1, Rsa1.0_00631.1_g00005.1, Rsa1.0_00268.1_g00012.1, Rsa1.0_04826.1_g00001.1, Rsa1.0_02404.1_g00004.1, Rsa1.0_02423.1_g00003.1, Rsa1.0_00016.1_g00001.1, Rsa1.0_00476.1_g00014.1, Rsa1.0_00344.1_g00020.1, Rsa1.0_00253.1_g00015.1, Rsa1.0_00262.1_g00019.1, Rsa1.0_00124.1_g00001.1, Rsa1.0_00423.1_g00003.1, Rsa1.0_04679.1_g00002.1, Rsa1.0_00072.1_g00022.1, Rsa1.0_00038.1_g00034.1, Rsa1.0_01595.1_g00010.1, Rsa1.0_00227.1_g00011.1,
Rsa1.0_01207.1_g00009.1, Rsa1.0_02253.1_g00011.1, Rsa1.0_00622.1_g00004.1, Rsa1.0_00127.1_g00034.1, Rsa1.0_01946.1_g00006.1, Rsa1.0_00625.1_g00007.1, Rsa1.0_00407.1_g00002.1, Rsa1.0_02412.1_g00002.1, Rsa1.0_00384.1_g00012.1, Rsa1.0_01320.1_g00005.1, Rsa1.0_00923.1_g00013.1, Rsa1.0_04745.1_g00004.1, Rsa1.0_05708.1_g00001.1, Rsa1.0_00280.1_g00003.1, Rsa1.0_02947.1_g00004.1, Rsa1.0_01989.1_g00003.1, Rsa1.0_00026.1_g00058.1, Rsa1.0_02944.1_g00002.1, Rsa1.0_05858.1_g00003.1, Rsa1.0_02067.1_g00003.1, Rsa1.0_00770.1_g00016.1, Rsa1.0_00502.1_g00017.1, Rsa1.0_05633.1_g00003.1, Rsa1.0_02319.1_g00006.1, Rsa1.0_00386.1_g00001.1,
Rsa1.0_01300.1_g00010.1, Rsa1.0_06805.1_g00001.1, Rsa1.0_03926.1_g00005.1, Rsa1.0_02674.1_g00004.1, Rsa1.0_00040.1_g00022.1, Rsa1.0_01776.1_g00007.1, Rsa1.0_06344.1_g00001.1, Rsa1.0_00127.1_g00032.1, Rsa1.0_01267.1_g00005.1, Rsa1.0_01540.1_g00005.1, Rsa1.0_00166.1_g00002.1, Rsa1.0_00122.1_g00011.1, Rsa1.0_01236.1_g00010.1, Rsa1.0_01409.1_g00009.1, Rsa1.0_00056.1_g00071.1, Rsa1.0_00959.1_g00006.1, Rsa1.0_04784.1_g00003.1, Rsa1.0_00374.1_g00010.1, Rsa1.0_00101.1_g00013.1, Rsa1.0_01185.1_g00005.1, Rsa1.0_02634.1_g00003.1, Rsa1.0_01926.1_g00004.1, Rsa1.0_01046.1_g00008.1, Rsa1.0_00017.1_g00029.1, Rsa1.0_01029.1_g00017.1,
Rsa1.0_00100.1_g00027.1, Rsa1.0_00679.1_g00013.1, Rsa1.0_00356.1_g00010.1, Rsa1.0_01210.1_g00003.1, Rsa1.0_01254.1_g00004.1, Rsa1.0_00410.1_g00017.1, Rsa1.0_00012.1_g00009.1, Rsa1.0_03304.1_g00004.1, Rsa1.0_01094.1_g00014.1, Rsa1.0_00178.1_g00022.1, Rsa1.0_03848.1_g00001.1, Rsa1.0_00180.1_g00009.1, Rsa1.0_00616.1_g00003.1, Rsa1.0_02313.1_g00005.1, Rsa1.0_00179.1_g00011.1, Rsa1.0_06319.1_g00001.1, Rsa1.0_00630.1_g00004.1, Rsa1.0_00153.1_g00016.1, Rsa1.0_01048.1_g00002.1, Rsa1.0_01438.1_g00001.1, Rsa1.0_03123.1_g00005.1, Rsa1.0_02359.1_g00001.1, Rsa1.0_00277.1_g00006.1, Rsa1.0_03590.1_g00001.1, Rsa1.0_01241.1_g00008.1,
Rsa1.0_00139.1_g00046.1, Rsa1.0_04001.1_g00001.1, Rsa1.0_03818.1_g00003.1, Rsa1.0_01104.1_g00024.1, Rsa1.0_00218.1_g00018.1, Rsa1.0_00297.1_g00014.1, Rsa1.0_00044.1_g00046.1, Rsa1.0_06271.1_g00003.1, Rsa1.0_01792.1_g00005.1, Rsa1.0_01981.1_g00002.1, Rsa1.0_04762.1_g00003.1, Rsa1.0_00155.1_g00010.1, Rsa1.0_01064.1_g00011.1, Rsa1.0_00039.1_g00009.1, Rsa1.0_01595.1_g00006.1, Rsa1.0_00359.1_g00009.1, Rsa1.0_01320.1_g00003.1, Rsa1.0_00363.1_g00009.1, Rsa1.0_00870.1_g00011.1, Rsa1.0_00556.1_g00017.1, Rsa1.0_02232.1_g00001.1, Rsa1.0_00457.1_g00019.1, Rsa1.0_00991.1_g00021.1, Rsa1.0_00813.1_g00005.1, Rsa1.0_02265.1_g00008.1,
Rsa1.0_00883.1_g00013.1, Rsa1.0_02227.1_g00001.1, Rsa1.0_01400.1_g00005.1, Rsa1.0_00356.1_g00009.1, Rsa1.0_00439.1_g00010.1, Rsa1.0_05015.1_g00005.1, Rsa1.0_00656.1_g00010.1, Rsa1.0_00203.1_g00002.1, Rsa1.0_01923.1_g00001.1, Rsa1.0_03771.1_g00001.1, Rsa1.0_00966.1_g00007.1, Rsa1.0_01153.1_g00003.1, Rsa1.0_04458.1_g00003.1, Rsa1.0_02929.1_g00008.1, Rsa1.0_00490.1_g00018.1, Rsa1.0_00497.1_g00003.1, Rsa1.0_00191.1_g00043.1, Rsa1.0_01832.1_g00007.1, Rsa1.0_01923.1_g00002.1, Rsa1.0_02029.1_g00007.1, Rsa1.0_00394.1_g00026.1, Rsa1.0_00294.1_g00003.1, Rsa1.0_00094.1_g00010.1, Rsa1.0_04123.1_g00001.1, Rsa1.0_00304.1_g00021.1,
Rsa1.0_00067.1_g00043.1, Rsa1.0_04265.1_g00002.1, Rsa1.0_00417.1_g00022.1, Rsa1.0_00034.1_g00006.1, Rsa1.0_04426.1_g00005.1, Rsa1.0_00520.1_g00012.1, Rsa1.0_00009.1_g00015.1, Rsa1.0_00323.1_g00024.1, Rsa1.0_00382.1_g00017.1, Rsa1.0_03944.1_g00003.1, Rsa1.0_00200.1_g00021.1, Rsa1.0_02989.1_g00006.1, Rsa1.0_06075.1_g00001.1, Rsa1.0_02931.1_g00001.1, Rsa1.0_00027.1_g00017.1, Rsa1.0_01936.1_g00007.1, Rsa1.0_00329.1_g00009.1, Rsa1.0_00077.1_g00011.1, Rsa1.0_00270.1_g00007.1, Rsa1.0_03246.1_g00002.1, Rsa1.0_00991.1_g00014.1, Rsa1.0_00002.1_g00100.1, Rsa1.0_04184.1_g00003.1, Rsa1.0_00017.1_g00021.1, Rsa1.0_01606.1_g00001.1,
Rsa1.0_01646.1_g00004.1, Rsa1.0_00584.1_g00005.1, Rsa1.0_01108.1_g00005.1, Rsa1.0_05653.1_g00004.1, Rsa1.0_03843.1_g00001.1, Rsa1.0_02892.1_g00002.1, Rsa1.0_00012.1_g00013.1, Rsa1.0_01682.1_g00006.1, Rsa1.0_05545.1_g00002.1, Rsa1.0_00249.1_g00017.1, Rsa1.0_03005.1_g00004.1, Rsa1.0_02692.1_g00006.1, Rsa1.0_00893.1_g00012.1, Rsa1.0_00067.1_g00054.1, Rsa1.0_02459.1_g00005.1, Rsa1.0_02092.1_g00001.1, Rsa1.0_06781.1_g00001.1, Rsa1.0_00002.1_g00067.1, Rsa1.0_00195.1_g00034.1, Rsa1.0_00115.1_g00002.1, Rsa1.0_00064.1_g00019.1, Rsa1.0_00792.1_g00001.1, Rsa1.0_00327.1_g00009.1, Rsa1.0_03181.1_g00003.1, Rsa1.0_04285.1_g00002.1,
Rsa1.0_03357.1_g00006.1, Rsa1.0_01536.1_g00007.1, Rsa1.0_01199.1_g00011.1, Rsa1.0_00464.1_g00018.1, Rsa1.0_00014.1_g00023.1, Rsa1.0_02478.1_g00001.1, Rsa1.0_00196.1_g00010.1, Rsa1.0_04571.1_g00001.1, Rsa1.0_02130.1_g00002.1, Rsa1.0_00029.1_g00001.1, Rsa1.0_02029.1_g00008.1, Rsa1.0_00170.1_g00023.1, Rsa1.0_00089.1_g00058.1, Rsa1.0_02359.1_g00002.1, Rsa1.0_00545.1_g00002.1, Rsa1.0_00141.1_g00006.1, Rsa1.0_00103.1_g00014.1, Rsa1.0_03176.1_g00002.1, Rsa1.0_03321.1_g00005.1, Rsa1.0_05755.1_g00004.1, Rsa1.0_01476.1_g00010.1, Rsa1.0_00135.1_g00012.1, Rsa1.0_03357.1_g00007.1, Rsa1.0_04643.1_g00002.1, Rsa1.0_00553.1_g00016.1,
Rsa1.0_01458.1_g00014.1, Rsa1.0_00056.1_g00014.1, Rsa1.0_00460.1_g00023.1, Rsa1.0_02851.1_g00002.1, Rsa1.0_03463.1_g00004.1, Rsa1.0_00116.1_g00038.1, Rsa1.0_02432.1_g00003.1, Rsa1.0_04571.1_g00002.1, Rsa1.0_00829.1_g00003.1, Rsa1.0_00472.1_g00028.1, Rsa1.0_03251.1_g00001.1, Rsa1.0_00757.1_g00011.1, Rsa1.0_00105.1_g00002.1, Rsa1.0_01478.1_g00002.1, Rsa1.0_05070.1_g00001.1, Rsa1.0_02527.1_g00003.1, Rsa1.0_00899.1_g00003.1, Rsa1.0_06690.1_g00001.1, Rsa1.0_00056.1_g00068.1, Rsa1.0_03673.1_g00002.1, Rsa1.0_01654.1_g00003.1, Rsa1.0_00104.1_g00025.1, Rsa1.0_04157.1_g00002.1, Rsa1.0_01964.1_g00001.1
